Organism: Eucalyptus grandis
Source: PlantRegMap
Method: promoter scan with the factor's binding motif, no further support

Genes with the motif in their promoter (894):
Eucgr.D02438 Eucgr.G00770 Eucgr.C01709 Eucgr.K03017 Eucgr.I00821 Eucgr.B02111 Eucgr.F02614 Eucgr.B03232 Eucgr.J00841 Eucgr.H04087 Eucgr.J01812 Eucgr.H02587 Eucgr.A01210 Eucgr.I00711 Eucgr.F03326 Eucgr.C02733 Eucgr.C01869 Eucgr.F02479 Eucgr.E02926 Eucgr.J00825 Eucgr.G01830 Eucgr.C04403 Eucgr.L02198 Eucgr.K01486 Eucgr.J00458
Eucgr.G02257 Eucgr.E00176 Eucgr.I01427 Eucgr.B03534 Eucgr.F01505 Eucgr.J00860 Eucgr.H01209 Eucgr.J02834 Eucgr.B03436 Eucgr.F00057 Eucgr.F02572 Eucgr.A00980 Eucgr.F02854 Eucgr.J00880 Eucgr.H00759 Eucgr.B01001 Eucgr.J00842 Eucgr.H00174 Eucgr.H00497 Eucgr.K00503 Eucgr.E00334 Eucgr.C00818 Eucgr.I01082 Eucgr.I01692 Eucgr.G03278
Eucgr.J01697 Eucgr.D00409 Eucgr.G01785 Eucgr.K00479 Eucgr.A02805 Eucgr.K01849 Eucgr.B03549 Eucgr.D01857 Eucgr.G02990 Eucgr.G02771 Eucgr.G01765 Eucgr.G00953 Eucgr.C01107 Eucgr.C01098 Eucgr.E00465 Eucgr.F02480 Eucgr.C01587 Eucgr.G00353 Eucgr.G02763 Eucgr.A01052 Eucgr.A02627 Eucgr.B02608 Eucgr.H03158 Eucgr.J00949 Eucgr.A02148
Eucgr.F01854 Eucgr.C01299 Eucgr.F00456 Eucgr.J01808 Eucgr.K01911 Eucgr.C00370 Eucgr.I00270 Eucgr.D01986 Eucgr.E03831 Eucgr.J01814 Eucgr.F02349 Eucgr.B02867 Eucgr.E00877 Eucgr.J01811 Eucgr.J02163 Eucgr.J03011 Eucgr.J01223 Eucgr.A02254 Eucgr.D00328 Eucgr.B00377 Eucgr.H02514 Eucgr.C03422 Eucgr.G02544 Eucgr.J02256 Eucgr.L01312
Eucgr.J03137 Eucgr.H04673 Eucgr.A01652 Eucgr.D01431 Eucgr.E01638 Eucgr.G00647 Eucgr.G02969 Eucgr.A01316 Eucgr.B02252 Eucgr.G02459 Eucgr.E02391 Eucgr.F01368 Eucgr.G00771 Eucgr.H02020 Eucgr.I02634 Eucgr.A02077 Eucgr.K01938 Eucgr.F00458 Eucgr.J02137 Eucgr.K01929 Eucgr.A00612 Eucgr.E02691 Eucgr.J01924 Eucgr.F02536 Eucgr.C00626
Eucgr.E00287 Eucgr.C04001 Eucgr.C01177 Eucgr.K02121 Eucgr.F03845 Eucgr.C03734 Eucgr.A00303 Eucgr.I00819 Eucgr.G01420 Eucgr.B02320 Eucgr.J01282 Eucgr.D00956 Eucgr.K01683 Eucgr.J01746 Eucgr.H03603 Eucgr.E02604 Eucgr.G01911 Eucgr.J01862 Eucgr.H00537 Eucgr.A02502 Eucgr.I02547 Eucgr.K02172 Eucgr.A00280 Eucgr.A01083 Eucgr.I02446
Eucgr.F03433 Eucgr.L03253 Eucgr.G00351 Eucgr.G02179 Eucgr.B00630 Eucgr.I02395 Eucgr.A02039 Eucgr.C04109 Eucgr.G01920 Eucgr.F03784 Eucgr.A02647 Eucgr.J02613 Eucgr.E01478 Eucgr.E04183 Eucgr.I00740 Eucgr.C03107 Eucgr.C04048 Eucgr.A00494 Eucgr.H03293 Eucgr.I02463 Eucgr.B00665 Eucgr.E03966 Eucgr.H00092 Eucgr.E01366 Eucgr.A01709
Eucgr.K01033 Eucgr.D01307 Eucgr.K01308 Eucgr.A02996 Eucgr.L01103 Eucgr.I00918 Eucgr.F03295 Eucgr.C00956 Eucgr.A00879 Eucgr.E01201 Eucgr.I00441 Eucgr.H03883 Eucgr.C03388 Eucgr.H02403 Eucgr.E03822 Eucgr.A00535 Eucgr.K02770 Eucgr.F00339 Eucgr.I00852 Eucgr.J02535 Eucgr.L02373 Eucgr.E02381 Eucgr.J01892 Eucgr.F03424 Eucgr.D01639
Eucgr.D00887 Eucgr.C02841 Eucgr.A00078 Eucgr.J01868 Eucgr.D01092 Eucgr.B00942 Eucgr.E00182 Eucgr.K03246 Eucgr.I01155 Eucgr.L01982 Eucgr.F02792 Eucgr.F00352 Eucgr.G02093 Eucgr.K00797 Eucgr.A01147 Eucgr.F02913 Eucgr.C02185 Eucgr.A00142 Eucgr.I02392 Eucgr.F02148 Eucgr.A00867 Eucgr.K02548 Eucgr.I02095 Eucgr.E00228 Eucgr.B02556
Eucgr.K02416 Eucgr.F02538 Eucgr.L00643 Eucgr.C02612 Eucgr.J00327 Eucgr.K03547 Eucgr.F04388 Eucgr.A01621 Eucgr.I01546 Eucgr.K00186 Eucgr.J01916 Eucgr.C00857 Eucgr.H04126 Eucgr.H04640 Eucgr.A01028 Eucgr.B00401 Eucgr.A00274 Eucgr.K01278 Eucgr.F03791 Eucgr.J00662 Eucgr.K02228 Eucgr.C03291 Eucgr.G01683 Eucgr.B03280 Eucgr.L02917
Eucgr.F02231 Eucgr.L01891 Eucgr.C00119 Eucgr.A01284 Eucgr.B03751 Eucgr.K01052 Eucgr.I02380 Eucgr.H00224 Eucgr.E03511 Eucgr.I00151 Eucgr.G02291 Eucgr.I01927 Eucgr.F01430 Eucgr.I02790 Eucgr.I02478 Eucgr.A02456 Eucgr.E03921 Eucgr.J00025 Eucgr.H01724 Eucgr.C03289 Eucgr.A00736 Eucgr.H02828 Eucgr.K01100 Eucgr.L01057 Eucgr.I01279
Eucgr.K02895 Eucgr.H01047 Eucgr.F00036 Eucgr.C02420 Eucgr.F01612 Eucgr.D01989 Eucgr.C01522 Eucgr.L00094 Eucgr.B00741 Eucgr.G03056 Eucgr.B03833 Eucgr.E01689 Eucgr.G01906 Eucgr.B02150 Eucgr.H02604 Eucgr.E02909 Eucgr.H04489 Eucgr.C03304 Eucgr.E02682 Eucgr.C02875 Eucgr.F01070 Eucgr.G00903 Eucgr.E01720 Eucgr.B01779 Eucgr.H00474
Eucgr.B02032 Eucgr.D01972 Eucgr.B01002 Eucgr.K00540 Eucgr.K00100 Eucgr.L02996 Eucgr.K03228 Eucgr.D01461 Eucgr.I00875 Eucgr.C02607 Eucgr.J02978 Eucgr.K00328 Eucgr.B01545 Eucgr.F04463 Eucgr.B03378 Eucgr.A01749 Eucgr.E00290 Eucgr.A01783 Eucgr.B02027 Eucgr.B01458 Eucgr.H02339 Eucgr.K01950 Eucgr.H00283 Eucgr.B03201 Eucgr.E00747
Eucgr.F01950 Eucgr.B00012 Eucgr.B03823 Eucgr.D01925 Eucgr.I01267 Eucgr.B00313 Eucgr.B03925 Eucgr.B03306 Eucgr.K01244 Eucgr.K03211 Eucgr.J01751 Eucgr.J00259 Eucgr.F03317 Eucgr.B00213 Eucgr.A01425 Eucgr.C00886 Eucgr.K03238 Eucgr.H00479 Eucgr.G03124 Eucgr.E02507 Eucgr.G00517 Eucgr.J00895 Eucgr.E02950 Eucgr.H00747 Eucgr.B00462
Eucgr.E03863 Eucgr.C01424 Eucgr.J00195 Eucgr.D01378 Eucgr.F03923 Eucgr.B02590 Eucgr.F04377 Eucgr.I01877 Eucgr.C04049 Eucgr.B03685 Eucgr.H05052 Eucgr.G00789 Eucgr.A00349 Eucgr.D01493 Eucgr.B03551 Eucgr.B02078 Eucgr.B02278 Eucgr.D01931 Eucgr.K03176 Eucgr.G02115 Eucgr.I00728 Eucgr.C04147 Eucgr.J02045 Eucgr.B02578 Eucgr.B02890
Eucgr.F01063 Eucgr.F03787 Eucgr.K01708 Eucgr.G02878 Eucgr.J01624 Eucgr.F02114 Eucgr.B00433 Eucgr.B02744 Eucgr.J01036 Eucgr.C00618 Eucgr.B01911 Eucgr.J01873 Eucgr.G03088 Eucgr.D01074 Eucgr.B01390 Eucgr.A02972 Eucgr.B00550 Eucgr.C00642 Eucgr.A02797 Eucgr.E00931 Eucgr.I02422 Eucgr.D02588 Eucgr.E02483 Eucgr.J00690 Eucgr.D00472
Eucgr.J00418 Eucgr.K03169 Eucgr.G01428 Eucgr.H00812 Eucgr.F04314 Eucgr.F01818 Eucgr.I01534 Eucgr.H04334 Eucgr.A01265 Eucgr.H00554 Eucgr.D00865 Eucgr.K00966 Eucgr.E00577 Eucgr.G02907 Eucgr.E01934 Eucgr.B01216 Eucgr.J02948 Eucgr.H02008 Eucgr.G01517 Eucgr.F03271 Eucgr.L01782 Eucgr.I00260 Eucgr.F03763 Eucgr.C03832 Eucgr.F00173
Eucgr.I02771 Eucgr.D02315 Eucgr.C03063 Eucgr.C03019 Eucgr.A02270 Eucgr.H04992 Eucgr.E00717 Eucgr.B02173 Eucgr.H03930 Eucgr.B01634 Eucgr.D02593 Eucgr.C01333 Eucgr.K01342 Eucgr.C03664 Eucgr.K00411 Eucgr.F02584 Eucgr.G01072 Eucgr.J01140 Eucgr.I00162 Eucgr.G03032 Eucgr.B03576 Eucgr.I01530 Eucgr.L01858 Eucgr.G03364 Eucgr.E00484
Eucgr.F04027 Eucgr.I00917 Eucgr.F02120 Eucgr.J00056 Eucgr.E00781 Eucgr.G00989 Eucgr.I01132 Eucgr.D00412 Eucgr.F02978 Eucgr.K00407 Eucgr.A02818 Eucgr.G01101 Eucgr.I00690 Eucgr.E04346 Eucgr.G02885 Eucgr.E01765 Eucgr.F01410 Eucgr.I02094 Eucgr.L01600 Eucgr.H01687 Eucgr.J01463 Eucgr.F00879 Eucgr.B03295 Eucgr.L00938 Eucgr.K01434
Eucgr.E03453 Eucgr.G03266 Eucgr.F00338 Eucgr.B00322 Eucgr.I01131 Eucgr.B01109 Eucgr.H01867 Eucgr.B03370 Eucgr.F02381 Eucgr.I00373 Eucgr.E02103 Eucgr.I00068 Eucgr.J02413 Eucgr.J00962 Eucgr.F00404 Eucgr.F02431 Eucgr.B02801 Eucgr.K02275 Eucgr.C01604 Eucgr.E02647 Eucgr.E01640 Eucgr.B01020 Eucgr.B04001 Eucgr.L03199 Eucgr.B00158
Eucgr.A01395 Eucgr.C03702 Eucgr.B02279 Eucgr.A02717 Eucgr.F00601 Eucgr.L00875 Eucgr.I01725 Eucgr.B02557 Eucgr.L01608 Eucgr.F04120 Eucgr.F03880 Eucgr.G01915 Eucgr.C02505 Eucgr.C04312 Eucgr.F00294 Eucgr.B03461 Eucgr.C02526 Eucgr.B00246 Eucgr.G00079 Eucgr.I02282 Eucgr.F03547 Eucgr.H01604 Eucgr.L01377 Eucgr.A00725 Eucgr.C02284
Eucgr.F02772 Eucgr.F04345 Eucgr.F04115 Eucgr.K02709 Eucgr.J02384 Eucgr.K03289 Eucgr.J00935 Eucgr.A02481 Eucgr.F04130 Eucgr.B02229 Eucgr.A02939 Eucgr.E02234 Eucgr.F00029 Eucgr.J00824 Eucgr.I00876 Eucgr.J01625 Eucgr.J00482 Eucgr.A02348 Eucgr.G01660 Eucgr.B02882 Eucgr.G02747 Eucgr.K03600 Eucgr.F00652 Eucgr.D02645 Eucgr.A02978
Eucgr.I01787 Eucgr.C04088 Eucgr.G00640 Eucgr.J01818 Eucgr.C00550 Eucgr.J00805 Eucgr.K01115 Eucgr.K00871 Eucgr.F04329 Eucgr.I00809 Eucgr.D02536 Eucgr.B02577 Eucgr.B01416 Eucgr.C04253 Eucgr.A02143 Eucgr.J01764 Eucgr.H02505 Eucgr.K03200 Eucgr.G01186 Eucgr.D02502 Eucgr.L00968 Eucgr.D02426 Eucgr.K00617 Eucgr.B02440 Eucgr.I01764
Eucgr.F02399 Eucgr.D02348 Eucgr.G02191 Eucgr.L00328 Eucgr.H04484 Eucgr.C02912 Eucgr.C03779 Eucgr.G03374 Eucgr.B03307 Eucgr.A01549 Eucgr.I01097 Eucgr.I00828 Eucgr.E04020 Eucgr.H03958 Eucgr.J01358 Eucgr.J00434 Eucgr.F00044 Eucgr.K02605 Eucgr.G00727 Eucgr.G01100 Eucgr.C04317 Eucgr.K00525 Eucgr.F03231 Eucgr.J01453 Eucgr.F01770
Eucgr.F00609 Eucgr.A00949 Eucgr.D00755 Eucgr.E00464 Eucgr.C02760 Eucgr.F02258 Eucgr.H01201 Eucgr.C04266 Eucgr.E04012 Eucgr.A00914 Eucgr.E02491 Eucgr.G03066 Eucgr.A00096 Eucgr.K02537 Eucgr.E00806 Eucgr.I00854 Eucgr.A01400 Eucgr.B02995 Eucgr.F03585 Eucgr.B03691 Eucgr.D00772 Eucgr.J02524 Eucgr.C02611 Eucgr.F01475 Eucgr.I01599
Eucgr.I02080 Eucgr.K03514 Eucgr.B01400 Eucgr.H03938 Eucgr.E03867 Eucgr.C03007 Eucgr.D01699 Eucgr.E04237 Eucgr.C02525 Eucgr.F02609 Eucgr.K01928 Eucgr.F03122 Eucgr.F01228 Eucgr.E00456 Eucgr.J00085 Eucgr.G00245 Eucgr.D00416 Eucgr.I01537 Eucgr.A01401 Eucgr.H02704 Eucgr.E04311 Eucgr.F00119 Eucgr.K00427 Eucgr.B03486 Eucgr.H03914
Eucgr.F00421 Eucgr.C01782 Eucgr.F02551 Eucgr.C00643 Eucgr.J01900 Eucgr.H04230 Eucgr.K03564 Eucgr.K01821 Eucgr.J01655 Eucgr.H00240 Eucgr.C00731 Eucgr.B03365 Eucgr.H02735 Eucgr.J02038 Eucgr.K00965 Eucgr.F03185 Eucgr.J01289 Eucgr.C00856 Eucgr.K01272 Eucgr.H04086 Eucgr.H02297 Eucgr.A00850 Eucgr.J00868 Eucgr.G02891 Eucgr.B00214
Eucgr.C02910 Eucgr.K01903 Eucgr.I01525 Eucgr.G01677 Eucgr.A00085 Eucgr.E01939 Eucgr.L00418 Eucgr.E01755 Eucgr.E02247 Eucgr.B03764 Eucgr.F01857 Eucgr.K01847 Eucgr.K00393 Eucgr.J00594 Eucgr.A00840 Eucgr.H00766 Eucgr.F00937 Eucgr.A00079 Eucgr.A00126 Eucgr.K01947 Eucgr.A00890 Eucgr.K00760 Eucgr.H04209 Eucgr.C04076 Eucgr.J00394
Eucgr.H00787 Eucgr.I02011 Eucgr.H04550 Eucgr.H02826 Eucgr.D00909 Eucgr.F04341 Eucgr.F02242 Eucgr.H02520 Eucgr.G01432 Eucgr.L00411 Eucgr.F04389 Eucgr.J00970 Eucgr.J01238 Eucgr.I00964 Eucgr.B03628 Eucgr.F01048 Eucgr.B02871 Eucgr.I01670 Eucgr.F03216 Eucgr.I02449 Eucgr.H00086 Eucgr.H02734 Eucgr.G00854 Eucgr.H02811 Eucgr.A02590
Eucgr.H03920 Eucgr.H05117 Eucgr.K02912 Eucgr.F01783 Eucgr.I02420 Eucgr.C00583 Eucgr.C04178 Eucgr.H03269 Eucgr.H00823 Eucgr.F01507 Eucgr.F00193 Eucgr.F02347 Eucgr.H02770 Eucgr.A00134 Eucgr.J03190 Eucgr.G03148 Eucgr.H03571 Eucgr.G00636 Eucgr.J02307 Eucgr.C00872 Eucgr.H01359 Eucgr.E03114 Eucgr.K01975 Eucgr.H01086 Eucgr.I01414
Eucgr.K02276 Eucgr.F02743 Eucgr.H00087 Eucgr.D01694 Eucgr.K02649 Eucgr.F00613 Eucgr.D00713 Eucgr.C02277 Eucgr.B01005 Eucgr.L03342 Eucgr.H00337 Eucgr.E03405 Eucgr.B01910 Eucgr.D00901 Eucgr.F03341 Eucgr.B00957 Eucgr.F00205 Eucgr.J01506 Eucgr.F00897 Eucgr.L00937 Eucgr.G02848 Eucgr.A01143 Eucgr.A01244 Eucgr.D02317 Eucgr.G00635
Eucgr.H03718 Eucgr.I02450 Eucgr.A02402 Eucgr.H03284 Eucgr.H03170 Eucgr.B02382 Eucgr.E01675 Eucgr.I02256 Eucgr.F00869 Eucgr.J01269 Eucgr.I01105 Eucgr.G02948 Eucgr.B02758 Eucgr.K00039 Eucgr.C00026 Eucgr.K03172 Eucgr.I02677 Eucgr.E00084 Eucgr.B01999 Eucgr.G01884 Eucgr.H03309 Eucgr.L00781 Eucgr.J00196 Eucgr.C00961 Eucgr.C03922
Eucgr.E00932 Eucgr.L02296 Eucgr.E02759 Eucgr.E00982 Eucgr.A02022 Eucgr.L01107 Eucgr.C03688 Eucgr.I00780 Eucgr.I02108 Eucgr.J02168 Eucgr.C01007 Eucgr.K03363 Eucgr.L01465 Eucgr.E02690 Eucgr.D02453 Eucgr.G01108 Eucgr.B02902 Eucgr.B03736 Eucgr.L00330 Eucgr.F00184 Eucgr.D01973 Eucgr.K02061 Eucgr.A02045 Eucgr.D00100 Eucgr.L03158
Eucgr.J02259 Eucgr.I01579 Eucgr.L02133 Eucgr.I01160 Eucgr.G00713 Eucgr.C03581 Eucgr.L00790 Eucgr.G01962 Eucgr.F03346 Eucgr.A02993 Eucgr.B00358 Eucgr.K01281 Eucgr.D01927 Eucgr.L02203 Eucgr.E02678 Eucgr.I01619 Eucgr.B03234 Eucgr.F02687 Eucgr.A01908 Eucgr.G00639 Eucgr.K03563 Eucgr.E03215 Eucgr.K03602 Eucgr.J02958 Eucgr.B00438
Eucgr.L00599 Eucgr.I02606 Eucgr.B00314 Eucgr.I01620 Eucgr.K02438 Eucgr.E02628 Eucgr.B01190 Eucgr.E02854 Eucgr.F01561 Eucgr.E00679 Eucgr.F04313 Eucgr.G00512 Eucgr.G01430 Eucgr.E02958 Eucgr.C00056 Eucgr.C02777 Eucgr.I02558 Eucgr.D01381 Eucgr.I01117 Eucgr.G02852 Eucgr.G02890 Eucgr.I02373 Eucgr.B03113 Eucgr.I02336 Eucgr.H03801
Eucgr.K03384 Eucgr.F03986 Eucgr.I00856 Eucgr.H04588 Eucgr.C00068 Eucgr.B00079 Eucgr.H01609 Eucgr.K00383 Eucgr.H02964 Eucgr.F03482 Eucgr.G00787 Eucgr.C00592 Eucgr.J01063 Eucgr.E00109 Eucgr.I01916 Eucgr.F03840 Eucgr.E00961 Eucgr.J02612 Eucgr.F03066

Regulon: Eucgr.F00100 targets
